A KEGG organism pathway
Organism: Mycolicibacterium smegmatis MC2 155 (Prokaryotes > Bacteria > Actinomycetota > Mycolicibacterium)
Projected from a reference pathway through KEGG orthologs, so not all of it need apply to this organism.

Genes:
  MSMEG_2344
  MSMEG_2346
  MSMEG_2347

The pathway described above: Carotenoid biosynthesis - Mycolicibacterium smegmatis MC2 155
KEGG pathway msm00906
Class: Metabolism > Metabolism of terpenoids and polyketides
